Urea degradation in Ectopseudomonas guguanensis

Class: Nitrogen metabolism. Proteins placed by automatic annotation (unreviewed entries).

Sub-pathway: CO(2) and NH(3) from urea (urease route)
Step 1 of 1: urease (EC 3.5.1.5). Genes: ureB (SAMN05216213_102357, A0A1H0NKZ9), ureA (SAMN05216213_102355, A0A1H0NL30), ureC (SAMN05216213_102358, A0A1H0NLF2)
  urea + 2 H2O + H(+) = hydrogencarbonate + 2 NH4(+) [RHEA:20557]
